Organism: Rubrobacter xylanophilus DSM 9941, genome GCF_000014185.1 (Actinomycetota); 18 of 46 orthologous groups of one pathway present.

- Cas3, CRISPR-Cas type I system-associated endonuclease/helicase Cas3 (COG1203): RXYL_RS01355 (WP_011563262.1, 821 aa)
- Cmr4, CRISPR-Cas system type III CMR-effector complex subunit Cmr4, RAMP superfamily Cas7 group (COG1336): RXYL_RS01325 (WP_198004876.1, 270 aa)
- Cas2, CRISPR/Cas system-associated endoribonuclease Cas2 (COG1343): RXYL_RS01300 (WP_198004944.1, 85 aa)
- Cas10, CRISPR/Cas system-associated protein Cas10, large subunit of type III CRISPR-Cas systems, contains HD superfamily nuclease domain (COG1353): RXYL_RS01335 (WP_011563258.1, 629 aa)
- Cmr1, CRISPR-Cas system type III CMR-effector complex subunit Cmr1, RAMP superfamily Cas7 group (COG1367): RXYL_RS16980 (WP_011563259.1, 380 aa)
- Cas4, CRISPR/Cas system-associated exonuclease Cas4, RecB family (COG1468): RXYL_RS01350 (WP_011563261.1, 162 aa)
- Csx1, CRISPR/Cas system-associated protein Csx1, contains CARF domain (COG1517): RXYL_RS01345 (WP_011563260.1, 570 aa)
- Cas1, CRISPR-Cas system-associated integrase Cas1 (COG1518): RXYL_RS01305 (WP_011563252.1, 331 aa)
- Cas6, CRISPR/Cas system endoribonuclease Cas6, RAMP superfamily (COG1583): RXYL_RS01375 (WP_011563266.1, 257 aa)
- Cmr6, CRISPR/Cas system CMR subunit Cmr6, Cas7 group, RAMP superfamily (COG1604): RXYL_RS01315 (WP_011563254.1, 405 aa)
- Cas5, CRISPR/Cas system-associated protein Cas5, RAMP superfamily (COG1688): RXYL_RS01360 (WP_011563263.1, 258 aa)
- Cmr3, CRISPR-Cas system type III CMR-effector complex subunit Cmr3, RAMP superfamily Cas5 group (COG1769): RXYL_RS01330 (WP_011563257.1, 360 aa)
- Cmr5, CRISPR-Cas system type III CMR-effector complex small subunit Cmr5 (COG3337): RXYL_RS01320 (WP_011563255.1, 141 aa)
- Csa3, CRISPR-associated protein Csa3, CARF domain (COG3415): RXYL_RS02620 (WP_011563512.1, 220 aa), RXYL_RS06390 (WP_232203507.1, 164 aa), RXYL_RS09625 (WP_011564882.1, 217 aa)
- Cas7, CRISPR-Cas system type I effector complex subunit Cas7,  RAMP superfamily (COG3649): RXYL_RS01365 (WP_011563264.1, 314 aa)
- Csm6, CRISPR-Cas system-associated protein Csm6, contains CARF domain (COG4006): RXYL_RS01310 (WP_011563253.1, 373 aa)
- Cas6a, CRISPR/Cas system endoribonuclease Cas6, RAMP superfamily (COG5551): RXYL_RS12465 (WP_011565423.1, 312 aa)
- Cas8b1, CRISPR-Cas system type I-B effector complex large subunit Cas8b1 (COG5938): RXYL_RS01370 (WP_011563265.1, 670 aa)
Not found in this genome: Csm5 (COG1332), Csm3 (COG1337), Csm2 (COG1421), Csm4 (COG1567), Cas7 (COG1857), Cas3 (COG2254), Cas9 (COG3513), Cas4 (COG4343), Cas10d (COG5930), Cas12a (COG5931), Cas3f (COG5932), Cas5f (COG5933), Cas6e (COG5934), Cas6f (COG5935), Cas7f (COG5936), Cas8a4 (COG5937), Cas8b2 (COG5939), Cas8b3 (COG5940), Cas8c (COG5941), Cas8e (COG5942), Cas8f (COG5943), Cas8g1 (COG5944), Csb1gr7 (COG5945), Csb5gr5 (COG5946), Csc1gr5 (COG5947), Csc2gr7 (COG5948), Cse2gr11 (COG5949), Csx10gr5 (COG5950)

Pathway or system: CRISPR-Cas system.
